TRNA-queuosine biosynthesis in Sphingobacterium nematocida

Class: tRNA modification. Proteins placed by automatic annotation (unreviewed entries).

Member: tRNA-guanosine(34) preQ1 transglycosylase (EC 2.4.2.29). Genes: tgt (SAMN05660841_00525, A0A1T5BC10)
  7-aminomethyl-7-carbaguanine + guanosine(34) in tRNA = 7-aminomethyl-7-carbaguanosine(34) in tRNA + guanine [RHEA:24104]
Member: S-adenosylmethionine:tRNA ribosyltransferase-isomerase (EC 2.4.99.17). Genes: queA (SAMN05660841_02592, A0A1T5EIK0)
  7-aminomethyl-7-carbaguanosine(34) in tRNA + S-adenosyl-L-methionine = epoxyqueuosine(34) in tRNA + adenine + L-methionine + 2 H(+) [RHEA:32155]
Member: epoxyqueuosine reductase (EC 1.17.99.6). Genes: queH (SAMN05660841_00673, A0A1T5BH07)
  epoxyqueuosine(34) in tRNA + AH2 = queuosine(34) in tRNA + A + H2O [RHEA:32159]
